# Tyrosine metabolism - Thermococcus radiotolerans
KEGG pathway trl00350
Organism: Thermococcus radiotolerans (Prokaryotes > Archaea > Methanobacteriota > Thermococcus)
The steps and any description are KEGG's general ones. This genome's genes are matched to them by orthology.
Class: Metabolism > Amino acid metabolism

[Reactions]
- L-Tyrosine <=> 3-(4-Hydroxyphenyl)pyruvate. L-Tyrosine + 2-Oxoglutarate <=> 3-(4-Hydroxyphenyl)pyruvate + L-Glutamate (R00734, EC 2.6.1.1, 2.6.1.9). Catalysed by aspartate aminotransferase: A3L10_06370; histidinol-phosphate aminotransferase: A3L10_01525, A3L10_02435.
- L-Tyrosine => Tyramine. L-Tyrosine <=> Tyramine + CO2 (R00736, EC 4.1.1.25). Catalysed by tyrosine decarboxylase / aspartate 1-decarboxylase: A3L10_08935.
